Organism: Fragaria vesca
Source: MapMan bin assignment (PLAZA 5.0)

Subgroup 1 (6):
FvH4_4g10930, FvH4_1g12110, FvH4_3g17750, FvH4_2g38990, FvH4_6g37790, FvH4_2g10070

Subgroup 2 (13):
FvH4_4g27390 FvH4_4g07270 FvH4_6g43570 FvH4_6g24780 FvH4_6g40380 FvH4_2g41420 FvH4_4g23090 FvH4_4g08980 FvH4_3g39550 FvH4_4g26550 FvH4_6g45860 FvH4_5g12150 FvH4_2g24910

GATA trancription families (20):
FvH4_4g19260, FvH4_3g31980, FvH4_7g10740, FvH4_4g05580, FvH4_6g32190, FvH4_7g19340, FvH4_2g10220, FvH4_6g07120, FvH4_5g34500, FvH4_2g31930, FvH4_1g13230, FvH4_2g11520, FvH4_2g35450, FvH4_3g44220, FvH4_3g44240, FvH4_4g05560, FvH4_1g12220, FvH4_5g20240, FvH4_1g07390, FvH4_5g34490

Subgroup 4 (6):
FvH4_1g03040 FvH4_3g26130 FvH4_4g29650 FvH4_4g32910 FvH4_5g00320 FvH4_7g11260

Subgroup 5 (24):
FvH4_1g14790 FvH4_1g14970 FvH4_1g19310 FvH4_1g26920 FvH4_2g14390 FvH4_2g40660 FvH4_3g04730 FvH4_3g07790 FvH4_3g08890 FvH4_3g08900 FvH4_3g33660 FvH4_3g35790 FvH4_4g31210 FvH4_5g05330 FvH4_5g11410 FvH4_5g13390 FvH4_5g14830 FvH4_6g14000 FvH4_6g20401 FvH4_6g32990 FvH4_6g48270 FvH4_7g17000 FvH4_7g22180 FvH4_7g32170

MapMan bin: RNA biosynthesis > transcriptional regulation > C2C2 transcription factor superfamily
Identifier: 15.5.1
Parent bin: RNA biosynthesis > transcriptional regulation
Child terms with annotated genes: RNA biosynthesis > transcriptional regulation > C2C2 transcription factor superfamily > transcription factor (BBX-DBB) (6); RNA biosynthesis > transcriptional regulation > C2C2 transcription factor superfamily > transcription factor (BBX-CO) (13); RNA biosynthesis > transcriptional regulation > C2C2 transcription factor superfamily > GATA trancription factor families (20); RNA biosynthesis > transcriptional regulation > C2C2 transcription factor superfamily > transcription factor (YABBY) (6); RNA biosynthesis > transcriptional regulation > C2C2 transcription factor superfamily > transcription factor (DOF) (24)
